UDP-N-acetyl-alpha-D-glucosamine biosynthesis in Buteo japonicus

Class: Nucleotide-sugar biosynthesis. Proteins placed by automatic annotation (unreviewed entries).

Sub-pathway: N-acetyl-alpha-D-glucosamine 1-phosphate from alpha-D-glucosamine 6-phosphate (route I)
Step 1 of 2: glucosamine-phosphate N-acetyltransferase (EC 2.3.1.4). Genes: ENSBJAG00000006059.1 (A0A8C0AXN6)
  D-glucosamine 6-phosphate + acetyl-CoA = N-acetyl-D-glucosamine 6-phosphate + CoA + H(+) [RHEA:10292]
Step 2 of 2: phosphoacetylglucosamine mutase (EC 5.4.2.3). Genes: ENSBJAG00000010100.1 (A0A8C0BD30)
  N-acetyl-alpha-D-glucosamine 1-phosphate = N-acetyl-D-glucosamine 6-phosphate [RHEA:23804]

Sub-pathway: alpha-D-glucosamine 6-phosphate from D-fructose 6-phosphate
Step 1 of 1: glutamine--fructose-6-phosphate transaminase (isomerizing) (EC 2.6.1.16). Genes: ENSBJAG00000002919.1 (A0A8B9Z746), ENSBJAG00000010689.1 (A0A8C0BF36)
  D-fructose 6-phosphate + L-glutamine = D-glucosamine 6-phosphate + L-glutamate [RHEA:13237]
